# mTOR signaling pathway - Aphis gossypii (cotton aphid)
KEGG pathway ags04150
Organism: Aphis gossypii (cotton aphid) (Eukaryotes > Animals > Insects > other Insecta)
Derived from the reference map by orthology, which does not show that the pathway is active here.
Class: Environmental Information Processing > Signal transduction

[Interactions and regulation (reference wiring, genes placed by orthology)]
  mio group (mio, Nup44A, Wdr24, Wdr59, 114119801 [SEC13], 114122773 [SEC13]) inhibits Iml1/Nprl2/Nprl3.
  Iml1/Nprl2/Nprl3 inhibits RagA-B/114130885 [RRAGA_B].
  RagA-B/114130885 [RRAGA_B] binds RagC-D.
  gb binds 114124563 [SLC3A2].
  AMP activates AMPKalpha.
  AMPKalpha activates Tsc1/gig by phosphorylation.
  AMPKalpha inhibits Tor by phosphorylation.
  Tsc1/gig inhibits 114125674 [RHEB]/114125677 [RHEB].
  114125674 [RHEB]/114125677 [RHEB] activates Tor.
  Tor binds Lst8, raptor and Tti1.
  Tor activates CLIP-190 and Lpin by phosphorylation.
  Tor inhibits Atg1 by phosphorylation.
  The complex of 114125453 [STK11] + Stlk + Mo25 activates AMPKalpha by phosphorylation.
  114120793 [SLC38A9] activates Lamtor2 group (Lamtor2, Lamtor3, Lamtor4, 114133029 [LAMTOR1]).
  Lamtor2 group activates the complex of RagA-B/114130885 [RRAGA_B] + RagC-D.
  The complex of RagA-B/114130885 [RRAGA_B] + RagC-D activates Tor.
  Vha55 group (Vha55, Vha44, Vha26, Vha14-1, Vha13, 114119053 [ATPeV1A], 114131911 [ATPeV1D], 114129894 [ATPeV1E], 114119339 [ATPeV1H], 126551476 [ATPeV1H]) activates Lamtor2 group.
  Skp2 inhibits RagA-B/114130885 [RRAGA_B] by ubiquitination.
  wg group (wg, Wnt2, 114122072 [WNT5], 114128708 [WNT5], 114120361 [WNT11], 114123248 [WNT16]) activates the complex of fz2/114126485 [FZD1_7] + 114128285 [LRP5_6].
  The complex of fz2/114126485 [FZD1_7] + 114128285 [LRP5_6] activates dsh.
  dsh inhibits sgg/126555832 [GSK3B].
  sgg/126555832 [GSK3B] activates Tsc1/gig by phosphorylation.
  fz2/114126485 [FZD1_7] binds 114128285 [LRP5_6].
  drk activates 114123880 [SOS].
  114123880 [SOS] activates Ras85D.
  Ras85D activates 114130019 [BRAF].
  114130019 [BRAF] activates Dsor1 by phosphorylation.
  Dsor1 activates rl by phosphorylation.
  rl activates 114130772 [RPS6KA] by phosphorylation.
  rl inhibits Tsc1/gig by phosphorylation.
  114130772 [RPS6KA] inhibits Tsc1/gig by phosphorylation.
  Pten inhibits Phosphatidylinositol-3,4,5-trisphosphate by phosphorylation.
  Phosphatidylinositol-3,4,5-trisphosphate activates Pdk1.
  Pdk1 activates Akt by phosphorylation.
  Akt inhibits Tsc1/gig by phosphorylation.
  114131651 [IRS1] activates Pi3K92E/114129704 [PIK3R1_2_3] by phosphorylation.
  Pi3K92E/114129704 [PIK3R1_2_3] activates Phosphatidylinositol-3,4,5-trisphosphate.
  Pi3K92E/114129704 [PIK3R1_2_3] activates Tor by phosphorylation.
  Tor binds rictor.
  Tor activates 114127766 [RHOA]/114130270 [RHOA] and Pkc53E by phosphorylation.

[Genes]
  gb (114120205): Y+L amino acid transporter 2 isoform X1 [K13780]
  114124563: neutral and basic amino acid transport protein rBAT-like [K06519]
  114120793: sodium-coupled neutral amino acid transporter 9-like [K14995]
  114119053: V-type proton ATPase catalytic subunit A [K02145; EC 7.1.2.2]
  Vha55 (114123763): V-type proton ATPase subunit B [K02147]
  Vha44 (114127331): V-type proton ATPase subunit C [K02148]
  114131911: V-type proton ATPase subunit D [K02149]
  114129894: V-type proton ATPase subunit E-like [K02150]
  Vha26 (114132513): V-type proton ATPase subunit E [K02150]
  Vha14-1 (114128354): V-type proton ATPase subunit F [K02151]
  Vha13 (114131417): V-type proton ATPase subunit G [K02152]
  114119339: V-type proton ATPase subunit H [K02144]
  126551476: V-type proton ATPase subunit H-like [K02144]
  114133029: uncharacterized protein LOC114133029 [K20397]
  Lamtor2 (114125804): ragulator complex protein LAMTOR2 [K20398]
  Lamtor3 (114119897): ragulator complex protein LAMTOR3-A [K04370]
  Lamtor4 (114131842): ragulator complex protein LAMTOR4 homolog [K20399]
  RagA-B (114124709): ras-related GTP-binding protein A [K16185]
  114130885: ras-related GTP-binding protein A-like [K16185]
  RagC-D (114120471): ras-related GTP-binding protein C [K16186]
  mio (114122876): GATOR complex protein MIOS [K20407]
  Nup44A (114120250): nucleoporin SEH1-A [K14299]
  Wdr24 (114120918): GATOR complex protein WDR24 [K20408]
  Wdr59 (114131594): GATOR complex protein WDR59 [K20409]
  114119801: protein SEC13 homolog [K14004]
  114122773: protein SEC13 homolog [K14004]
  Iml1 (114132239): GATOR complex protein Iml1 isoform X1 [K20404]
  Nprl2 (114122782): GATOR complex protein NPRL2 [K20405]
  Nprl3 (114130865): GATOR complex protein NPRL3 isoform X1 [K20406]
  Skp2 (114121749): S-phase kinase-associated protein 2 [K03875]
  raptor (114120868): regulatory-associated protein of mTOR isoform X1 [K07204]
  Tor (114123865): serine/threonine-protein kinase mTOR [K07203; EC 2.7.11.1]
  Lst8 (114119945): target of rapamycin complex subunit lst8 [K08266]
  Tti1 (114123844): TELO2-interacting protein 1 homolog [K20403]
  CLIP-190 (114124307): CAP-Gly domain-containing linker protein 1 isoform X1 [K10421]
  Lpin (114120401): phosphatidate phosphatase LPIN3 isoform X1 [K15728; EC 3.1.3.4]
  Atg1 (114129577): serine/threonine-protein kinase unc-51 [K08269; EC 2.7.11.1]
  114119208: uncharacterized protein LOC114119208 isoform X1 [K03259]
  114119872: eukaryotic translation initiation factor 4E-like [K03259]
  114119873: eukaryotic translation initiation factor 4E-like [K03259]
  114124702: eukaryotic translation initiation factor 4E type 2-like isoform X1 [K03259]
  114125194: eukaryotic translation initiation factor 4E-1B-like [K03259]
  114130054: eukaryotic translation initiation factor 4E-like [K03259]
  eIF4B (114130011): eukaryotic translation initiation factor 4B [K03258]
  RpS6 (114127053): 40S ribosomal protein S6 [K02991]
  Stlk (114121355): STE20-related kinase adapter protein alpha [K08271]
  114125453: serine/threonine-protein kinase STK11-like [K07298; EC 2.7.11.1]
  Mo25 (114130297): protein Mo25 [K08272]
  AMPKalpha (114126494): 5'-AMP-activated protein kinase catalytic subunit alpha-2 [K07198; EC 2.7.11.31]
  Tsc1 (114132822): hamartin isoform X1 [K07206]
  gig (114124673): tuberin isoform X1 [K07207]
  114125674: GTP-binding protein Rheb homolog [K07208]
  114125677: GTP-binding protein Rheb homolog isoform X1 [K07208]
  wg (114121854): protein Wnt-1 [K03209]
  114122072: protein Wnt-1-like [K00444]
  114128708: protein Wnt-5b-like [K00444]
  Wnt2 (114124781): protein Wnt-2 [K00572]
  114120361: protein Wnt-11b-1-like isoform X1 [K01384]
  114123248: protein Wnt-16-like [K01558]
  114126485: frizzled-2-like [K02432]
  fz2 (114122340): frizzled-5 [K02375]
  114128285: low-density lipoprotein receptor-related protein 6-like [K03068]
  dsh (114121475): segment polarity protein dishevelled homolog DVL-3 [K02353]
  sgg (114131504): protein kinase shaggy isoform X3 [K03083; EC 2.7.11.26]
  126555832: uncharacterized protein LOC126555832 [K03083; EC 2.7.11.26]
  114120744: LIRP [K04526]
  114127532: bombyxin C-1-like [K04526]
  drk (114130740): growth factor receptor-bound protein 2 [K04364]
  114123880: protein son of sevenless-like [K03099]
  Ras85D (114121282): GTPase HRas [K07827]
  114130019: raf homolog serine/threonine-protein kinase Raf [K04365; EC 2.7.11.1]
  Dsor1 (114126955): dual specificity mitogen-activated protein kinase kinase dSOR1 [K04368; EC 2.7.12.2]
  rl (114126775): mitogen-activated protein kinase 1 [K04371; EC 2.7.11.24]
  114130772: ribosomal protein S6 kinase 2 beta-like [K04373; EC 2.7.11.1]
  114131651: insulin receptor substrate 1-like isoform X1 [K16172]
  114129704: phosphatidylinositol 3-kinase regulatory subunit gamma-like [K02649]
  Pi3K92E (114130020): phosphatidylinositol 4,5-bisphosphate 3-kinase catalytic subunit delta isoform [K00922; EC 2.7.1.153]
  Pten (114128348): phosphatidylinositol 3,4,5-trisphosphate 3-phosphatase and dual-specificity protein phosphatase PTEN isoform X1 [K01110; EC 3.1.3.16, 3.1.3.48, 3.1.3.67]
  Pdk1 (114125591): 3-phosphoinositide-dependent protein kinase 1 isoform X1 [K06276; EC 2.7.11.1]
  Akt (114129076): RAC serine/threonine-protein kinase [K04456; EC 2.7.11.1]
  rictor (114124305): rapamycin-insensitive companion of mTOR [K08267]
  114127766: ras-like GTP-binding protein Rho1 [K04513]
  114130270: uncharacterized protein LOC114130270 [K04513]
  Pkc53E (114127969): calcium-dependent protein kinase C isoform X1 [K02677; EC 2.7.11.13]
